Hydrogen sulfide biosynthesis in Nitratireductor pacificus pht-3B

Class: Sulfur metabolism. Proteins placed by automatic annotation (unreviewed entries).

Sub-pathway: sulfite from sulfate
Step 1 of 3: sulfate adenylyltransferase (EC 2.7.7.4). Genes: cysD (NA2_05828, K2MCE7)
  sulfate + ATP + H(+) = adenosine 5'-phosphosulfate + diphosphate [RHEA:18133]
Step 1 of 3: sulfate adenylyltransferase (EC 2.7.7.4); adenylyl-sulfate kinase (EC 2.7.1.25). Genes: cysN (NA2_05823, K2MGK8)
  sulfate + ATP + H(+) = adenosine 5'-phosphosulfate + diphosphate [RHEA:18133]
  adenosine 5'-phosphosulfate + ATP = 3'-phosphoadenylyl sulfate + ADP + H(+) [RHEA:24152]
